Beta-alanine biosynthesis in Handroanthus impetiginosus

Class: Amino-acid biosynthesis. Proteins placed by automatic annotation (unreviewed entries).

Other members. Genes: CDL12_27441 (A0A2G9G410)
